DTTP biosynthesis in Dickeya poaceiphila

Class: Pyrimidine metabolism. Proteins placed by automatic annotation (unreviewed entries).

Member: thymidylate synthase (EC 2.1.1.45). Genes: thyA (Dpoa569_0002850, A0A5B8I955)
  dUMP + (6R)-5,10-methylene-5,6,7,8-tetrahydrofolate = 7,8-dihydrofolate + dTMP [RHEA:12104]
